# Bacterial secretion system - Erwinia rhapontici
KEGG pathway erp03070
Organism: Erwinia rhapontici (Prokaryotes > Bacteria > Enterobacteria > Erwinia)
The steps and any description are KEGG's general ones. This genome's genes are matched to them by orthology.
Class: Environmental Information Processing > Membrane transport

Genes
- secA (LJN55_19335): preprotein translocase subunit SecA [K03070; EC 7.4.2.8]
- secB (LJN55_22785): preprotein translocase subunit SecB [K03071]
- secD (LJN55_04995): preprotein translocase subunit SecD [K03072]
- secE (LJN55_21760): preprotein translocase subunit SecE [K03073]
- secF (LJN55_05000): preprotein translocase subunit SecF [K03074]
- secG (LJN55_02700): preprotein translocase subunit SecG [K03075]
- secY (LJN55_02130): preprotein translocase subunit SecY [K03076]
- ffh (LJN55_17870): signal recognition particle subunit SRP54 [K03106; EC 3.6.5.4]
- ftsY (LJN55_01500): fused signal recognition particle receptor [K03110]
- tatA (LJN55_21890): sec-independent protein translocase protein TatA [K03116]
- tatB (LJN55_21885): sec-independent protein translocase protein TatB [K03117]
- tatC (LJN55_21880): sec-independent protein translocase protein TatC [K03118]
- virB11 (LJN55_14235): type IV secretion system protein VirB11 [K03196; EC 7.4.2.8]
- virB9 (LJN55_14225): type IV secretion system protein VirB9 [K03204]
- yajC (LJN55_04990): preprotein translocase subunit YajC [K03210]
- yidC (LJN55_23360): YidC/Oxa1 family membrane protein insertase [K03217]
- tatE (LJN55_06070): sec-independent protein translocase protein TatE [K03425]
- tssL (LJN55_00840): type VI secretion system protein ImpK [K11892]
- tssL (LJN55_05590): type VI secretion system protein ImpK [K11892]
- icmH (LJN55_10155): type VI secretion system protein ImpK [K11892]
- tssL (LJN55_16620): type VI secretion system protein ImpK [K11892]
- vgrG (LJN55_00820): type VI secretion system secreted protein VgrG [K11904]
- vgrG (LJN55_05595): type VI secretion system secreted protein VgrG [K11904]
- vgrG (LJN55_09155): type VI secretion system secreted protein VgrG [K11904]
- vgrG (LJN55_16600): type VI secretion system secreted protein VgrG [K11904]
- tssJ (LJN55_00850): type VI secretion system protein VasD [K11906]
- tssJ (LJN55_05645): type VI secretion system protein VasD [K11906]
- tssJ (LJN55_16500): type VI secretion system protein VasD [K11906]
- tssH (LJN55_00890): type VI secretion system protein VasG [K11907]
- tssH (LJN55_16605): type VI secretion system protein VasG [K11907]
- tolC (LJN55_03205): outer membrane channel protein TolC [K12340]
- secM (LJN55_19340): secretion monitor [K13301]
